Protoporphyrin-IX biosynthesis in Sphaerobacter thermophilus DSM 20745

Class: Porphyrin-containing compound metabolism. Proteins placed by automatic annotation (unreviewed entries).

Sub-pathway: 5-aminolevulinate from L-glutamyl-tRNA(Glu)
Step 1 of 2: glutamyl-tRNA reductase (EC 1.2.1.70). Genes: hemA (Sthe_1800, D1C4R6)
  (S)-4-amino-5-oxopentanoate + tRNA(Glu) + NADP(+) = L-glutamyl-tRNA(Glu) + NADPH + H(+) [RHEA:12344]
Step 2 of 2: glutamate-1-semialdehyde 2,1-aminomutase (EC 5.4.3.8). Genes: hemL (Sthe_1801, D1C4R7)
  (S)-4-amino-5-oxopentanoate = 5-aminolevulinate [RHEA:14265]

Sub-pathway: coproporphyrinogen-III from 5-aminolevulinate
Step 1 of 4: porphobilinogen synthase (EC 4.2.1.24). Genes: Sthe_1802 (D1C4R8)
  2 5-aminolevulinate = porphobilinogen + 2 H2O + H(+) [RHEA:24064]
Step 2 of 4: hydroxymethylbilane synthase (EC 2.5.1.61). Genes: hemC (Sthe_1804, D1C4S0)
  4 porphobilinogen + H2O = hydroxymethylbilane + 4 NH4(+) [RHEA:13185]
Step 4 of 4: uroporphyrinogen decarboxylase (EC 4.1.1.37). Genes: hemE (Sthe_2324, D1C799)
  uroporphyrinogen III + 4 H(+) = coproporphyrinogen III + 4 CO2 [RHEA:19865]
